Protoheme biosynthesis in Polaromonas naphthalenivorans CJ2

Class: Porphyrin-containing compound metabolism. Proteins placed by automatic annotation (unreviewed entries).

Sub-pathway: protoheme from protoporphyrin-IX
Step 1 of 1: protoporphyrin ferrochelatase (EC 4.98.1.1); coproporphyrin ferrochelatase (EC 4.99.1.9). Genes: hemH (Pnap_2973, A1VRJ4)
  heme b + 2 H(+) = protoporphyrin IX + Fe(2+) [RHEA:22584]
  Fe-coproporphyrin III + 2 H(+) = coproporphyrin III + Fe(2+) [RHEA:49572]

Not placed at a step:
Other members. Genes: Pnap_3087 (A1VRV8)
